Galactose metabolism in Microcebus murinus

Class: Carbohydrate metabolism. Proteins placed by automatic annotation (unreviewed entries).

Member: aldose 1-epimerase (EC 5.1.3.3). Genes: GALM (A0A8B7I049)
  alpha-D-glucose = beta-D-glucose [RHEA:10264]
  alpha-D-galactose = beta-D-galactose [RHEA:28675]
Member: UDP-glucose--hexose-1-phosphate uridylyltransferase (EC 2.7.7.12). Genes: GALT (A0A8C5V9E4)
  alpha-D-galactose 1-phosphate + UDP-alpha-D-glucose = alpha-D-glucose 1-phosphate + UDP-alpha-D-galactose [RHEA:13989]
Member: UDP-glucose 4-epimerase (EC 5.1.3.2); UDP-N-acetylglucosamine 4-epimerase (EC 5.1.3.7). Genes: GALE (A0A8B7FDG7)
  UDP-alpha-D-glucose = UDP-alpha-D-galactose [RHEA:22168]
  UDP-N-acetyl-alpha-D-glucosamine = UDP-N-acetyl-alpha-D-galactosamine [RHEA:20517]
Member: aldose 1-epimerase (EC 5.1.3.3). Genes: GALM (A0A8C5URC5)
  alpha-D-galactose = beta-D-galactose [RHEA:28675]
